Isoleucine, leucine, valine biosynthesis in Treponema denticola ATCC 35405

Genome GCF_000008185.1 (Spirochaetota); 1 of 11 orthologous groups present.

- IlvB, Acetolactate synthase large subunit (COG0028; EC 2.2.1.6): TDE_RS06775 (WP_002679014.1, 378 aa)
  2 pyruvate + H(+) = (2S)-2-acetolactate + CO2
Not found in this genome: IlvA (COG1171), IlvH (COG0440), IlvC (COG0059), IlvD (COG0129), LeuA (COG0119), LeuC (COG0065), LeuD (COG0066), IlvE (COG0115), AspB (COG0436), TyrB (COG1448)
